A KEGG organism pathway
Organism: Pistacia vera (pistachio) (Eukaryotes > Plants > Eudicots > Sumac family)
Derived from the reference map by orthology, which does not show that the pathway is active here.

Reaction sequence 1:
1) Pyruvate + Thiamin diphosphate => 2-(alpha-Hydroxyethyl)thiamine diphosphate. Pyruvate + Thiamin diphosphate <=> 2-(alpha-Hydroxyethyl)thiamine diphosphate + CO2 (R00014, EC 1.2.4.1). Catalysed by pyruvate dehydrogenase E1 component subunit alpha: 116109036, 116117220, 116117249, 116141137; pyruvate dehydrogenase E1 component subunit beta: 116105193, 116105209, 116135742, 116140747, 116140756, 116140759.
2) 2-(alpha-Hydroxyethyl)thiamine diphosphate + Enzyme N6-(lipoyl)lysine <=> [Dihydrolipoyllysine-residue acetyltransferase] S-acetyldihydrolipoyllysine + Thiamin diphosphate (R03270, EC 1.2.4.1). Catalysed by pyruvate dehydrogenase E1 component subunit alpha: 116109036, 116117220, 116117249, 116141137; pyruvate dehydrogenase E1 component subunit beta: 116105193, 116105209, 116135742, 116140747, 116140756, 116140759.
3) [Dihydrolipoyllysine-residue acetyltransferase] S-acetyldihydrolipoyllysine <=> Acetyl-CoA + Enzyme N6-(dihydrolipoyl)lysine. Acetyl-CoA + Enzyme N6-(dihydrolipoyl)lysine <=> CoA + [Dihydrolipoyllysine-residue acetyltransferase] S-acetyldihydrolipoyllysine (R02569, EC 2.3.1.12). Catalysed by pyruvate dehydrogenase E2 component (dihydrolipoyllysine-residue acetyltransferase): 116104853, 116107442, 116109794, 116136401, 116136980.
* Alternative to steps 1-3: Pyruvate => Acetyl-CoA. Pyruvate + CoA + NAD+ <=> Acetyl-CoA + CO2 + NADH + H+ (R00209, EC 1.2.1.104). Catalysed by pyruvate dehydrogenase E1 component subunit alpha: 116109036, 116117220, 116117249, 116141137; pyruvate dehydrogenase E1 component subunit beta: 116105193, 116105209, 116135742, 116140747, 116140756, 116140759; dihydrolipoyl dehydrogenase: 116110904, 116122790, 116122832; pyruvate dehydrogenase E2 component (dihydrolipoyllysine-residue acetyltransferase): 116104853, 116107442, 116109794, 116136401, 116136980.
4) Enzyme N6-(dihydrolipoyl)lysine <=> Enzyme N6-(lipoyl)lysine. Enzyme N6-(dihydrolipoyl)lysine + NAD+ <=> Enzyme N6-(lipoyl)lysine + NADH + H+ (R07618, EC 1.8.1.4). Catalysed by dihydrolipoyl dehydrogenase: 116110904, 116122790, 116122832.

Reaction sequence 2:
1) Phosphoenolpyruvate + CO2 => Oxaloacetate. Orthophosphate + Oxaloacetate <=> H2O + Phosphoenolpyruvate + CO2 (R00345, EC 4.1.1.31). Catalysed by phosphoenolpyruvate carboxylase: 116110243, 116124997, 116132097, 116143123.
2) Oxaloacetate <=> (S)-Malate. (S)-Malate + NAD+ <=> Oxaloacetate + NADH + H+ (R00342, EC 1.1.1.37). Catalysed by malate dehydrogenase: 116110827, 116121985, 116128092; malate dehydrogenase: 116122330, 116126744, 116141546, 116142502, 116142899.

Reaction sequence 3:
1) (S)-Malate <=> Pyruvate + CO2. (S)-Malate + NADP+ <=> Pyruvate + CO2 + NADPH + H+ (R00216, EC 1.1.1.40). Catalysed by malate dehydrogenase (oxaloacetate-decarboxylating)(NADP+): 116108533, 116113737, 116131091, 116136161.
2) Pyruvate <=> Phosphoenolpyruvate. ATP + Pyruvate + Orthophosphate <=> AMP + Phosphoenolpyruvate + Diphosphate (R00206, EC 2.7.9.1). Catalysed by pyruvate, orthophosphate dikinase: 116145568.

Further reactions:
* Phosphoenolpyruvate => Pyruvate. ATP + Pyruvate <=> ADP + Phosphoenolpyruvate (R00200, EC 2.7.1.40). Catalysed by pyruvate kinase: 116106910, 116107206, 116110196, 116120306, 116120382, 116123136, 116126782, 116128338, 116131132, 116133304, 116134620, 116136952.
* Acetyl phosphate => Acetate. Acetyl phosphate + H2O <=> Acetate + Orthophosphate (R00317, EC 3.6.1.7). Catalysed by acylphosphatase: 116114560, 116114567.
* Acetate <=> Acetyl adenylate. ATP + Acetate <=> Diphosphate + Acetyl adenylate (R00316, EC 6.2.1.1). Catalysed by acetyl-CoA synthetase: 116119239; acetate/butyrate---CoA ligase: 116122776, 116122829.
* Acetyl adenylate <=> Acetyl-CoA. Acetyl adenylate + CoA <=> AMP + Acetyl-CoA (R00236, EC 6.2.1.1). Catalysed by acetyl-CoA synthetase: 116119239; acetate/butyrate---CoA ligase: 116122776, 116122829.
* Acetyl-CoA => Acetoacetyl-CoA. 2 Acetyl-CoA <=> CoA + Acetoacetyl-CoA (R00238, EC 2.3.1.9). Catalysed by acetyl-CoA C-acetyltransferase: 116128798, 116132956.
* Acetyl-CoA => (S)-Malate. (S)-Malate + CoA <=> Acetyl-CoA + H2O + Glyoxylate (R00472, EC 2.3.3.9). Catalysed by malate synthase: 116130274, 116135407.
* (S)-Malate <=> Pyruvate. (S)-Malate + NAD+ <=> Pyruvate + CO2 + NADH + H+ (R00214, EC 1.1.1.39). Catalysed by malate dehydrogenase (decarboxylating): 116135872, 116135999.
* Acetyl-CoA => Malonyl-CoA. ATP + Acetyl-CoA + HCO3- <=> ADP + Orthophosphate + Malonyl-CoA (R00742, EC 6.4.1.2). Catalysed by acetyl-CoA carboxylase, biotin carboxylase subunit: 116121012, 116122601, 116134954; acetyl-CoA carboxylase carboxyl transferase subunit alpha: 116134556; acetyl-CoA carboxylase carboxyl transferase subunit beta: accD (33127493); acetyl-CoA carboxylase biotin carboxyl carrier protein: 116107219, 116115634; acetyl-CoA carboxylase / biotin carboxylase 1: 116131523.
* Acetyl-CoA => alpha-Isopropylmalate. alpha-Isopropylmalate + CoA <=> Acetyl-CoA + 3-Methyl-2-oxobutanoic acid + H2O (R01213, EC 2.3.3.13). Catalysed by 2-isopropylmalate synthase: 116132635.
* (R)-Lactate => Pyruvate. (R)-Lactate + 2 Ferricytochrome c <=> Pyruvate + 2 Ferrocytochrome c + 2 H+ (R00197, EC 1.1.2.4). Catalysed by D-lactate dehydrogenase (cytochrome): 116142332, 116142334, 116142335.
* Oxaloacetate <=> Phosphoenolpyruvate. ATP + Oxaloacetate <=> ADP + Phosphoenolpyruvate + CO2 (R00341, EC 4.1.1.49). Catalysed by phosphoenolpyruvate carboxykinase (ATP): 116122295, 116137691.
* Phosphoenolpyruvate => Pyruvate. Nucleoside triphosphate + Pyruvate <=> NDP + Phosphoenolpyruvate (R02320, EC 2.7.1.40). Catalysed by pyruvate kinase: 116106910, 116107206, 116110196, 116120306, 116120382, 116123136, 116126782, 116128338, 116131132, 116133304, 116134620, 116136952.
* (S)-Malate <=> Fumarate. (S)-Malate <=> Fumarate + H2O (R01082, EC 4.2.1.2). Catalysed by fumarate hydratase, class II: 116146706, 116146733.
* (S)-Lactate <=> Pyruvate. (S)-Lactate + NAD+ <=> Pyruvate + NADH + H+ (R00703, EC 1.1.1.27). Catalysed by L-lactate dehydrogenase: 116120465.
* Ethanol <=> Acetaldehyde. Ethanol + NADP+ <=> Acetaldehyde + NADPH + H+ (R00746, EC 1.1.1.2). Catalysed by alcohol dehydrogenase (NADP+): 116111971, 116113983, 116114970, 116114971, 116114984, 116114986, 116114987, 116114988, 116143432.
* Acetaldehyde <=> Acetate. Acetaldehyde + NAD+ + H2O <=> Acetate + NADH + H+ (R00710, EC 1.2.1.3). Catalysed by aldehyde dehydrogenase (NAD+): 116108488, 116112922, 116118005, 116118956, 116121347, 116122879, 116131598, 116135665; aldehyde dehydrogenase family 7 member A1: 116120273.
* Ethanol <=> Acetaldehyde. Ethanol + NAD+ <=> Acetaldehyde + NADH + H+ (R00754, EC 1.1.1.1). Catalysed by alcohol dehydrogenase: 116114734, 116121212; S-(hydroxymethyl)glutathione dehydrogenase / alcohol dehydrogenase: 116112645, 116112646, 116112650, 116113284, 116118996, 116122234, 116123819, 116142510, 116144791; alcohol dehydrogenase class-P: 116106356, 116106357, 116114734, 116115551, 116117514, 116117515, 116117517, 116117530, 116117533, 116121212, 116136745.
* (R)-S-Lactoylglutathione => (R)-Lactate. (R)-S-Lactoylglutathione + H2O <=> Glutathione + (R)-Lactate (R01736, EC 3.1.2.6). Catalysed by hydroxyacylglutathione hydrolase: 116124101, 116132033, 116137393.
* Methylglyoxal => (R)-Lactate. (R)-Lactate <=> Methylglyoxal + H2O (R09796, EC 4.2.1.130). Catalysed by D-lactate dehydratase: 116124576, 116124585.
* (R)-S-Lactoylglutathione <=> Methylglyoxal. (R)-S-Lactoylglutathione <=> Glutathione + Methylglyoxal (R02530, EC 4.4.1.5). Catalysed by lactoylglutathione lyase: 116108535, 116114623, 116116209, 116120520, 116145553.

Compounds on the reference map, across all species:
Pyruvate; Acetyl-CoA; Acetate; Oxaloacetate; Succinate; Formate; Thiamin diphosphate; Phosphoenolpyruvate; Malonyl-CoA; Acetaldehyde; Fumarate; (S)-Malate; (S)-Lactate; Acetyl phosphate; (R)-Lactate; Acetoacetyl-CoA; (S)-Lactaldehyde; Ethanol; Methylglyoxal; (R)-Lactaldehyde; (R)-2-Hydroxybutane-1,2,4-tricarboxylate; (R)-2-Ethylmalate; alpha-Isopropylmalate; Acetylenedicarboxylate; (R)-S-Lactoylglutathione; 2-Hydroxyethylenedicarboxylate; 2-(alpha-Hydroxyethyl)thiamine diphosphate; Acetyl adenylate; 2-Propylmalate; Enzyme N6-(lipoyl)lysine; Enzyme N6-(dihydrolipoyl)lysine; [Dihydrolipoyllysine-residue acetyltransferase] S-acetyldihydrolipoyllysine

The pathway described above: Pyruvate metabolism - Pistacia vera (pistachio)
KEGG pathway pvy00620
Class: Metabolism > Carbohydrate metabolism

Modules complete in this genome:
* CAM (Crassulacean acid metabolism), dark (M00168)
* Pyruvate oxidation, pyruvate => acetyl-CoA (M00307)
* CAM (Crassulacean acid metabolism), light (M00169)

Related pathways:
* Glycolysis / Gluconeogenesis; Citrate cycle (TCA cycle); Fatty acid biosynthesis; Alanine, aspartate and glutamate metabolism; Glycine, serine and threonine metabolism; Valine, leucine and isoleucine biosynthesis; Lysine biosynthesis; Glyoxylate and dicarboxylate metabolism; Propanoate metabolism; Butanoate metabolism; Nicotinate and nicotinamide metabolism
